Fatty Acid Degradation in Quasibacillus thermotolerans SGZ 8
Subsystem of EMBL GEMs Quasibacillus thermotolerans SGZ 8, a genome-scale metabolic model of Quasibacillus thermotolerans SGZ 8. It holds 3 reactions and 10 genes.
The model file names no subsystems; reactions are grouped by the subsystem or pathway that their identifiers have in BiGG, VMH, KEGG or MetaCyc, so a group may be only a fragment of its pathway.

1. Acyl-CoA dehydrogenase (butanoyl-CoA) (ACOAD1), EC 1.3.99.2
   Crotonoyl-CoA + H+ + NADH => Butanoyl-CoA + NAD+  (cytosol)
   Genes: WP_039231168.1 or WP_039232520.1 or WP_039232815.1 or WP_039233758.1 or WP_046128550.1

2. Acyl-CoA dehydrogenase (hexanoyl-CoA) (ACOAD2), EC 1.3.1.44
   H+ + Trans-Hex-2-enoyl-CoA + NADH => Hexanoyl-CoA (n-C6:0CoA) + NAD+  (cytosol)
   Genes: WP_039231168.1 or WP_046128550.1

3. Fatty acid  CoA ligase  tetradecanoate (FACOAL140)
   ATP + CoA + Tetradecanoate (n-C14:0) => AMP + Diphosphate + Tetradecanoyl-CoA (n-C14:0CoA)  (cytosol)
   Genes: WP_039232784.1 or WP_039236094.1 or WP_039237556.1 or WP_039237955.1 or WP_039238499.1